One subsystem of EMBL GEMs Comamonas badia DSM 17552, a genome-scale metabolic model of Comamonas badia DSM 17552: 163 reactions and 17 genes.
The model file names no subsystems; reactions are grouped by the subsystem or pathway that their identifiers have in BiGG, VMH, KEGG or MetaCyc, so a group may be only a fragment of its pathway.

- Dodecanoyl-ACP (n-C12:0ACP) + H+ + Phosphate → Acyl carrier protein + Dodecanoly-phosphate (n-C12:0) in the cytosol. Acyl-(acyl carrier protein):phosphate acyltransferase (C12:0), encoded by WP_024537465.1 or (WP_003058049.1 and WP_024537465.1).
- Dodecanoly-phosphate (n-C12:0) + Glycerol 3-phosphate → 1-dodecanoyl-sn-glycerol 3-phosphate + H+ + Phosphate in the cytosol. Acyl-phosphate:glycerol-3-phosphate acyltransferase (C12:0), encoded by WP_084301167.1.
- 1-dodecanoyl-sn-glycerol 3-phosphate + Dodecanoyl-ACP (n-C12:0ACP) → Acyl carrier protein + 1,2-didodecanoyl-sn-glycerol 3-phosphate in the cytosol. 1-tetradecanoyl-sn-glycerol 3-phosphate O-acyltransferase (n-C12:0) (EC 2.3.1.51), encoded by WP_024538123.1.
- CTP + H+ + 1,2-didodecanoyl-sn-glycerol 3-phosphate → CDP-1,2-didodecanoylglycerol + Diphosphate in the cytosol. CDP-diacylglycerol synthetase (n-C12:0) (EC 2.7.7.41), encoded by WP_024538055.1.
- CDP-1,2-didodecanoylglycerol + Glycerol 3-phosphate → CMP + H+ + Phosphatidylglycerophosphate (didodecanoyl, n-C12:0) in the cytosol. Phosphatidylglycerol synthase (n-C12:0) (EC 2.7.8.5), encoded by WP_024538004.1.
- H2O + Phosphatidylglycerophosphate (didodecanoyl, n-C12:0) → Phosphatidylglycerol (didodecanoyl, n-C12:0) + Phosphate in the cytosol. Phosphatidylglycerol phosphate phosphatase (n-C14:0) (EC 3.1.3.27), encoded by WP_024538866.1.
- CDP-1,2-didodecanoylglycerol + L-Serine → CMP + H+ + Phosphatidylserine (didodecanoyl, n-C12:0) in the cytosol. Phosphatidylserine syntase (n-C12:0) (EC 2.7.8.8), encoded by WP_024537229.1.
- H+ + Phosphatidylserine (didodecanoyl, n-C12:0) → CO2 + Phosphatidylethanolamine (didodecanoyl, n-C12:0) in the cytosol. Phosphatidylserine decarboxylase (n-C12:0) (EC 4.1.1.65), encoded by WP_024537887.1.
- H2O + 1,2-didodecanoyl-sn-glycerol 3-phosphate → 1,2-Diacyl-sn-glycerol (didodecanoyl, n-C12:0) + Phosphate in the cytosol. Phosphatidate phosphatase (n-C12:0), no gene assigned.
- 1,2-Diacyl-sn-glycerol (didodecanoyl, n-C12:0) + ATP → ADP + H+ + 1,2-didodecanoyl-sn-glycerol 3-phosphate in the cytosol. Diacylglycerol kinase (n-C12:0), encoded by WP_029695726.1.
- H+ + Myristoyl-ACP (n-C14:0ACP) + Phosphate → Acyl carrier protein + Tetradecanoyl-phosphate (n-C14:0) in the cytosol. Acyl-(acyl carrier protein):phosphate acyltransferase (C14:0), encoded by WP_024537465.1 or (WP_003058049.1 and WP_024537465.1).
- Glycerol 3-phosphate + Tetradecanoyl-phosphate (n-C14:0) → 1-tetradecanoyl-sn-glycerol 3-phosphate + H+ + Phosphate in the cytosol. Acyl-phosphate:glycerol-3-phosphate acyltransferase (C14:0), encoded by WP_084301167.1.
- 1-tetradecanoyl-sn-glycerol 3-phosphate + Myristoyl-ACP (n-C14:0ACP) → Acyl carrier protein + 1,2-ditetradecanoyl-sn-glycerol 3-phosphate in the cytosol. 1-tetradecanoyl-sn-glycerol 3-phosphate O-acyltransferase (n-C14:0) (EC 2.3.1.51), encoded by WP_024538123.1.
- CTP + H+ + 1,2-ditetradecanoyl-sn-glycerol 3-phosphate → CDP-1,2-ditetradecanoylglycerol + Diphosphate in the cytosol. CDP-diacylglycerol synthetase (n-C14:0) (EC 2.7.7.41), no gene assigned.
- CDP-1,2-ditetradecanoylglycerol + Glycerol 3-phosphate → CMP + H+ + Phosphatidylglycerophosphate (ditetradecanoyl, n-C14:0) in the cytosol. Phosphatidylglycerol synthase (n-C14:0), encoded by WP_024538004.1.
- H2O + Phosphatidylglycerophosphate (ditetradecanoyl, n-C14:0) → Phosphatidylglycerol (ditetradecanoyl, n-C14:0) + Phosphate in the cytosol. Phosphatidylglycerol phosphate phosphatase (n-C14:0), encoded by WP_024538866.1.
- CDP-1,2-ditetradecanoylglycerol + L-Serine → CMP + H+ + Phosphatidylserine (ditetradecanoyl, n-C14:0) in the cytosol. Phosphatidylserine syntase (n-C14:0), encoded by WP_024537229.1.
- H+ + Phosphatidylserine (ditetradecanoyl, n-C14:0) → CO2 + Phosphatidylethanolamine (ditetradecanoyl, n-C14:0) in the cytosol. Phosphatidylserine decarboxylase (n-C14:0), encoded by WP_024537887.1.
- H2O + 1,2-ditetradecanoyl-sn-glycerol 3-phosphate → 1,2-Diacyl-sn-glycerol (ditetradecanoyl, n-C14:0) + Phosphate in the cytosol. Phosphatidate phosphatase (n-C14:0), no gene assigned.
- 1,2-Diacyl-sn-glycerol (ditetradecanoyl, n-C14:0) + ATP → ADP + H+ + 1,2-ditetradecanoyl-sn-glycerol 3-phosphate in the cytosol. Diacylglycerol kinase (n-C14:0), encoded by WP_029695726.1.
- H+ + Phosphate + Cis-tetradec-7-enoyl-[acyl-carrier protein] (n-C14:1) → Acyl carrier protein + Tetradecanoyl-phosphate (n-C14:1) in the cytosol. Acyl-(acyl carrier protein):phosphate acyltransferase (C14:1), encoded by WP_024537465.1 or (WP_003058049.1 and WP_024537465.1).
- Glycerol 3-phosphate + Tetradecanoyl-phosphate (n-C14:1) → 1-tetradec-7-enoyl-sn-glycerol 3-phosphate + H+ + Phosphate in the cytosol. Acyl-phosphate:glycerol-3-phosphate acyltransferase (C14:1), encoded by WP_084301167.1.
- 1-tetradec-7-enoyl-sn-glycerol 3-phosphate + Cis-tetradec-7-enoyl-[acyl-carrier protein] (n-C14:1) → Acyl carrier protein + 1,2-ditetradec-7-enoyl-sn-glycerol 3-phosphate in the cytosol. 1-tetradec-7-enoyl-sn-glycerol 3-phosphate O-acyltransferase (n-C14:1) (EC 2.3.1.51), encoded by WP_024538123.1.
- CTP + H+ + 1,2-ditetradec-7-enoyl-sn-glycerol 3-phosphate → CDP-1,2-ditetradec-7-enoylglycerol + Diphosphate in the cytosol. CDP-diacylglycerol synthetase (n-C14:1) (EC 2.7.7.41), no gene assigned.
- CDP-1,2-ditetradec-7-enoylglycerol + Glycerol 3-phosphate → CMP + H+ + Phosphatidylglycerophosphate (ditetradec-7-enoyl, n-C14:1) in the cytosol. Phosphatidylglycerol synthase (n-C14:1), encoded by WP_024538004.1.
- H2O + Phosphatidylglycerophosphate (ditetradec-7-enoyl, n-C14:1) → Phosphatidylglycerol (ditetradec-7-enoyl, n-C14:1) + Phosphate in the cytosol. Phosphatidylglycerol phosphate phosphatase (n-C14:1), encoded by WP_024538866.1.
- CDP-1,2-ditetradec-7-enoylglycerol + L-Serine → CMP + H+ + Phosphatidylserine (ditetradec-7-enoyl, n-C14:1) in the cytosol. Phosphatidylserine syntase (n-C14:1), encoded by WP_024537229.1.
- H+ + Phosphatidylserine (ditetradec-7-enoyl, n-C14:1) → CO2 + Phosphatidylethanolamine (ditetradec-7-enoyl, n-C14:1) in the cytosol. Phosphatidylserine decarboxylase (n-C14:1), encoded by WP_024537887.1.
- H2O + 1,2-ditetradec-7-enoyl-sn-glycerol 3-phosphate → 1,2-Diacyl-sn-glycerol (ditetradec-7-enoyl, n-C14:1) + Phosphate in the cytosol. Phosphatidate phosphatase (n-C14:1), no gene assigned.
- 1,2-Diacyl-sn-glycerol (ditetradec-7-enoyl, n-C14:1) + ATP → ADP + H+ + 1,2-ditetradec-7-enoyl-sn-glycerol 3-phosphate in the cytosol. Diacylglycerol kinase (n-C14:1), encoded by WP_029695726.1.
- H+ + Palmitoyl-ACP (n-C16:0ACP) + Phosphate → Acyl carrier protein + Hexadecanoyl-phosphate (n-C16:0) in the cytosol. Acyl-(acyl carrier protein):phosphate acyltransferase (C16:0), encoded by WP_024537465.1 or (WP_003058049.1 and WP_024537465.1).
- Glycerol 3-phosphate + Hexadecanoyl-phosphate (n-C16:0) → 1-hexadecanoyl-sn-glycerol 3-phosphate + H+ + Phosphate in the cytosol. Acyl-phosphate:glycerol-3-phosphate acyltransferase (C16:0), encoded by WP_084301167.1.
- 1-hexadecanoyl-sn-glycerol 3-phosphate + Palmitoyl-ACP (n-C16:0ACP) → Acyl carrier protein + 1,2-dihexadecanoyl-sn-glycerol 3-phosphate in the cytosol. 1-hexadecanoyl-sn-glycerol 3-phosphate O-acyltransferase (n-C16:0) (EC 2.3.1.51), encoded by WP_024538123.1 or WP_024539827.1.
- CTP + H+ + 1,2-dihexadecanoyl-sn-glycerol 3-phosphate → CDP-1,2-dihexadecanoylglycerol + Diphosphate in the cytosol. CDP-diacylglycerol synthetase (n-C16:0) (EC 2.7.7.41), encoded by WP_024538055.1.
- CDP-1,2-dihexadecanoylglycerol + Glycerol 3-phosphate → CMP + H+ + Phosphatidylglycerophosphate (dihexadecanoyl, n-C16:0) in the cytosol. Phosphatidylglycerol synthase (n-C16:0) (EC 2.7.8.5), encoded by WP_024538004.1.
- H2O + Phosphatidylglycerophosphate (dihexadecanoyl, n-C16:0) → Phosphatidylglycerol (dihexadecanoyl, n-C16:0) + Phosphate in the cytosol. Phosphatidylglycerol phosphate phosphatase (n-C16:0) (EC 3.1.3.27), encoded by WP_024538866.1.
- CDP-1,2-dihexadecanoylglycerol + L-Serine → CMP + H+ + Phosphatidylserine (dihexadecanoyl, n-C16:0) in the cytosol. Phosphatidylserine syntase (n-C16:0) (EC 2.7.8.8), encoded by WP_024537229.1.
- H+ + Phosphatidylserine (dihexadecanoyl, n-C16:0) → CO2 + Phosphatidylethanolamine (dihexadecanoyl, n-C16:0) in the cytosol. Phosphatidylserine decarboxylase (n-C16:0) (EC 4.1.1.65), encoded by WP_024537887.1.
- H2O + 1,2-dihexadecanoyl-sn-glycerol 3-phosphate → 1,2-Diacyl-sn-glycerol (dihexadecanoyl, n-C16:0) + Phosphate in the cytosol. Phosphatidate phosphatase (n-C16:0) (EC 3.1.3.4), no gene assigned.
- 1,2-Diacyl-sn-glycerol (dihexadecanoyl, n-C16:0) + ATP → ADP + H+ + 1,2-dihexadecanoyl-sn-glycerol 3-phosphate in the cytosol. Diacylglycerol kinase (n-C16:0) (EC 2.7.1.107), encoded by WP_029695726.1.
- H+ + Cis-hexadec-9-enoyl-[acyl-carrier protein] (n-C16:1) + Phosphate → Acyl carrier protein + Hexadecanoyl-phosphate (n-C16:1) in the cytosol. Acyl-(acyl carrier protein):phosphate acyltransferase (C16:1), encoded by WP_024537465.1 or (WP_003058049.1 and WP_024537465.1).
- Glycerol 3-phosphate + Hexadecanoyl-phosphate (n-C16:1) → 1-hexadec-9-enoyl-sn-glycerol 3-phosphate + H+ + Phosphate in the cytosol. Acyl-phosphate:glycerol-3-phosphate acyltransferase (C16:1), encoded by WP_084301167.1.
- 1-hexadec-9-enoyl-sn-glycerol 3-phosphate + Cis-hexadec-9-enoyl-[acyl-carrier protein] (n-C16:1) → Acyl carrier protein + 1,2-dihexadec-9-enoyl-sn-glycerol 3-phosphate in the cytosol. 1-hexadec-7-enoyl-sn-glycerol 3-phosphate O-acyltransferase (n-C16:1) (EC 2.3.1.51), encoded by WP_024538123.1.
- CTP + H+ + 1,2-dihexadec-9-enoyl-sn-glycerol 3-phosphate → CDP-1,2-dihexadec-9-enoylglycerol + Diphosphate in the cytosol. CDP-diacylglycerol synthetase (n-C16:1) (EC 2.7.7.41), encoded by WP_024538055.1.
- CDP-1,2-dihexadec-9-enoylglycerol + Glycerol 3-phosphate → CMP + H+ + Phosphatidylglycerophosphate (dihexadec-9-enoyl, n-C16:1) in the cytosol. Phosphatidylglycerol synthase (n-C16:1) (EC 2.7.8.5), encoded by WP_024538004.1.
- H2O + Phosphatidylglycerophosphate (dihexadec-9-enoyl, n-C16:1) → Phosphatidylglycerol (dihexadec-9-enoyl, n-C16:1) + Phosphate in the cytosol. Phosphatidylglycerol phosphate phosphatase (n-C16:1) (EC 3.1.3.27), encoded by WP_024538866.1.
- CDP-1,2-dihexadec-9-enoylglycerol + L-Serine → CMP + H+ + Phosphatidylserine (dihexadec-9-enoyl, n-C16:1) in the cytosol. Phosphatidylserine syntase (n-C16:1) (EC 2.7.8.8), encoded by WP_024537229.1.
- H+ + Phosphatidylserine (dihexadec-9-enoyl, n-C16:1) → CO2 + Phosphatidylethanolamine (dihexadec-9enoyl, n-C16:1) in the cytosol. Phosphatidylserine decarboxylase (n-C16:1) (EC 4.1.1.65), encoded by WP_024537887.1.
- H+ + Octadecanoyl-ACP (n-C18:0ACP) + Phosphate → Acyl carrier protein + Octadecanoyl-phosphate (n-C18:0) in the cytosol. Acyl-(acyl carrier protein):phosphate acyltransferase (C18:0), encoded by WP_024537465.1 or (WP_003058049.1 and WP_024537465.1).
- Glycerol 3-phosphate + Octadecanoyl-phosphate (n-C18:0) → 1-octadecanoyl-sn-glycerol 3-phosphate + H+ + Phosphate in the cytosol. Acyl-phosphate:glycerol-3-phosphate acyltransferase (C18:0), encoded by WP_084301167.1.
- 1-octadecanoyl-sn-glycerol 3-phosphate + Octadecanoyl-ACP (n-C18:0ACP) → Acyl carrier protein + 1,2-dioctadecanoyl-sn-glycerol 3-phosphate in the cytosol. 1-octadecanoyl-sn-glycerol 3-phosphate O-acyltransferase (n-C18:0) (EC 2.3.1.51), encoded by WP_024538123.1.
- CTP + H+ + 1,2-dioctadecanoyl-sn-glycerol 3-phosphate → CDP-1,2-dioctadecanoylglycerol + Diphosphate in the cytosol. CDP-diacylglycerol synthetase (n-C18:0) (EC 2.7.7.41), encoded by WP_024538055.1.
- CDP-1,2-dioctadecanoylglycerol + Glycerol 3-phosphate → CMP + H+ + Phosphatidylglycerophosphate (dioctadecanoyl, n-C18:0) in the cytosol. Phosphatidylglycerol synthase (n-C18:0) (EC 2.7.8.5), encoded by WP_024538004.1.
- H2O + Phosphatidylglycerophosphate (dioctadecanoyl, n-C18:0) → Phosphatidylglycerol (dioctadecanoyl, n-C18:0) + Phosphate in the cytosol. Phosphatidylglycerol phosphate phosphatase (n-C18:0) (EC 3.1.3.27), encoded by WP_024538866.1.
- CDP-1,2-dioctadecanoylglycerol + L-Serine → CMP + H+ + Phosphatidylserine (dioctadecanoyl, n-C18:0) in the cytosol. Phosphatidylserine syntase (n-C18:0) (EC 2.7.8.8), encoded by WP_024537229.1.
- H+ + Phosphatidylserine (dioctadecanoyl, n-C18:0) → CO2 + Phosphatidylethanolamine (dioctadecanoyl, n-C18:0) in the cytosol. Phosphatidylserine decarboxylase (n-C18:0) (EC 4.1.1.65), encoded by WP_024537887.1.
- H2O + 1,2-dioctadecanoyl-sn-glycerol 3-phosphate → 1,2-Diacyl-sn-glycerol (dioctadecanoyl, n-C18:0) + Phosphate in the cytosol. Phosphatidate phosphatase (n-C18:0), no gene assigned.
- 1,2-Diacyl-sn-glycerol (dioctadecanoyl, n-C18:0) + ATP → ADP + H+ + 1,2-dioctadecanoyl-sn-glycerol 3-phosphate in the cytosol. Diacylglycerol kinase (n-C18:0), encoded by WP_029695726.1.
- H+ + Cis-octadec-11-enoyl-[acyl-carrier protein] (n-C18:1) + Phosphate → Acyl carrier protein + Octadecanoyl-phosphate (n-C18:1) in the cytosol. Acyl-(acyl carrier protein):phosphate acyltransferase (C18:1), encoded by WP_024537465.1 or (WP_003058049.1 and WP_024537465.1).
- Glycerol 3-phosphate + Octadecanoyl-phosphate (n-C18:1) → 1-octadec-11-enoyl-sn-glycerol 3-phosphate + H+ + Phosphate in the cytosol. Acyl-phosphate:glycerol-3-phosphate acyltransferase (C18:1), encoded by WP_084301167.1.
- 1-octadec-11-enoyl-sn-glycerol 3-phosphate + Cis-octadec-11-enoyl-[acyl-carrier protein] (n-C18:1) → Acyl carrier protein + 1,2-dioctadec-11-enoyl-sn-glycerol 3-phosphate in the cytosol. 1-octadec-7-enoyl-sn-glycerol 3-phosphate O-acyltransferase (n-C18:1) (EC 2.3.1.51), encoded by WP_024538123.1.
- CTP + H+ + 1,2-dioctadec-11-enoyl-sn-glycerol 3-phosphate → CDP-1,2-dioctadec-11-enoylglycerol + Diphosphate in the cytosol. CDP-diacylglycerol synthetase (n-C18:1) (EC 2.7.7.41), encoded by WP_024538055.1.
- CDP-1,2-dioctadec-11-enoylglycerol + Glycerol 3-phosphate → CMP + H+ + Phosphatidylglycerophosphate (dioctadec-11-enoyl, n-C18:1) in the cytosol. Phosphatidylglycerol synthase (n-C18:1) (EC 2.7.8.5), encoded by WP_024538004.1.
- H2O + Phosphatidylglycerophosphate (dioctadec-11-enoyl, n-C18:1) → Phosphatidylglycerol (dioctadec-11-enoyl, n-C18:1) + Phosphate in the cytosol. Phosphatidylglycerol phosphate phosphatase (n-C18:1) (EC 3.1.3.27), encoded by WP_024538866.1.
- CDP-1,2-dioctadec-11-enoylglycerol + L-Serine → CMP + H+ + Phosphatidylserine (dioctadec-11-enoyl, n-C18:1) in the cytosol. Phosphatidylserine syntase (n-C18:1) (EC 2.7.8.8), encoded by WP_024537229.1.
- H+ + Phosphatidylserine (dioctadec-11-enoyl, n-C18:1) → CO2 + Phosphatidylethanolamine (dioctadec-11-enoyl, n-C18:1) in the cytosol. Phosphatidylserine decarboxylase (n-C18:1) (EC 4.1.1.65), encoded by WP_024537887.1.
- 1,2-Diacyl-sn-glycerol (dioctadec-11-enoyl, n-C18:1) + ATP → ADP + H+ + 1,2-dioctadec-11-enoyl-sn-glycerol 3-phosphate in the cytosol. Diacylglycerol kinase (n-C18:1), encoded by WP_029695726.1.
- 2-dodecanoyl-sn-glycerol 3-phosphate + H2O → Dodecanoate (n-C12:0) + Glycerol 3-phosphate + 2 H+ in the cytosol. Lysophospholipase L2 (2-acylglycerophosphotidate, n-C12:0) (EC 3.1.1.5), no gene assigned.
- 2-Acyl-sn-glycero-3-phosphoethanolamine (n-C12:0) + ATP + Dodecanoate (n-C12:0) → AMP + Phosphatidylethanolamine (didodecanoyl, n-C12:0) + Diphosphate in the cytosol. 2-acyl-glycerophospho-ethanolamine acyltransferase (n-C12:0), no gene assigned.
- 2-Acyl-sn-glycero-3-phosphoglycerol (n-C12:0) + ATP + Dodecanoate (n-C12:0) → AMP + Phosphatidylglycerol (didodecanoyl, n-C12:0) + Diphosphate in the cytosol. 2-acyl-glycerophospho-glycerol acyltransferase (n-C12:0), no gene assigned.
- Glycerol 3-phosphate + NAD+ ⇌ Dihydroxyacetone phosphate + H+ + NADH in the cytosol. Glycerol-3-phosphate dehydrogenase (NAD) (EC 1.1.1.94), encoded by WP_024539348.1 or WP_024539957.1.
- Dihydroxyacetone phosphate + H+ + NADPH → Glycerol 3-phosphate + NADP+ in the cytosol. Glycerol-3-phosphate dehydrogenase (NADP) (EC 1.1.1.94), encoded by WP_024539348.1.
- 2-tetradecanoyl-sn-glycerol 3-phosphate + H2O → Glycerol 3-phosphate + 2 H+ + Tetradecanoate (n-C14:0) in the cytosol. Lysophospholipase L2 (2-acylglycerophosphotidate, n-C14:0) (EC 3.1.1.5), no gene assigned.
- 2-Acyl-sn-glycero-3-phosphoethanolamine (n-C14:0) + ATP + Tetradecanoate (n-C14:0) → AMP + Phosphatidylethanolamine (ditetradecanoyl, n-C14:0) + Diphosphate in the cytosol. 2-acyl-glycerophospho-ethanolamine acyltransferase (n-C14:0), no gene assigned.
- 2-Acyl-sn-glycero-3-phosphoglycerol (n-C14:0) + ATP + Tetradecanoate (n-C14:0) → AMP + Phosphatidylglycerol (ditetradecanoyl, n-C14:0) + Diphosphate in the cytosol. 2-acyl-glycerophospho-glycerol acyltransferase (n-C14:0), no gene assigned.
- 2-tetradec-7-enoyl-sn-glycerol 3-phosphate + H2O → Glycerol 3-phosphate + 2 H+ + Tetradecenoate (n-C14:1) in the cytosol. Lysophospholipase L2 (2-acylglycerophosphotidate, n-C14:1) (EC 3.1.1.5), no gene assigned.
- 2-Acyl-sn-glycero-3-phosphoethanolamine (n-C14:1) + ATP + Tetradecenoate (n-C14:1) → AMP + Phosphatidylethanolamine (ditetradec-7-enoyl, n-C14:1) + Diphosphate in the cytosol. 2-acyl-glycerophospho-ethanolamine acyltransferase (n-C14:1), no gene assigned.
- 2-Acyl-sn-glycero-3-phosphoglycerol (n-C14:1) + ATP + Tetradecenoate (n-C14:1) → AMP + Phosphatidylglycerol (ditetradec-7-enoyl, n-C14:1) + Diphosphate in the cytosol. 2-acyl-glycerophospho-glycerol acyltransferase (n-C14:1), no gene assigned.
- 2-hexadecanoyl-sn-glycerol 3-phosphate + H2O → Glycerol 3-phosphate + 2 H+ + Hexadecanoate (n-C16:0) in the cytosol. Lysophospholipase L2 (2-acylglycerophosphotidate, n-C16:0) (EC 3.1.1.5), no gene assigned.
- 2-hexadec-9-enoyl-sn-glycerol 3-phosphate + H2O → Glycerol 3-phosphate + 2 H+ + Hexadecenoate (n-C16:1) in the cytosol. Lysophospholipase L2 (2-acylglycerophosphotidate, n-C16:1), no gene assigned.
- 2-Acyl-sn-glycero-3-phosphoethanolamine (n-C16:1) + ATP + Hexadecenoate (n-C16:1) → AMP + Phosphatidylethanolamine (dihexadec-9enoyl, n-C16:1) + Diphosphate in the cytosol. 2-acyl-glycerophospho-ethanolamine acyltransferase (n-C16:1), no gene assigned.
- 2-Acyl-sn-glycero-3-phosphoglycerol (n-C16:1) + ATP + Hexadecenoate (n-C16:1) → AMP + Phosphatidylglycerol (dihexadec-9-enoyl, n-C16:1) + Diphosphate in the cytosol. 2-acyl-glycerophospho-glycerol acyltransferase (n-C16:1), no gene assigned.
- 2-octadecanoyl-sn-glycerol 3-phosphate + H2O → Glycerol 3-phosphate + 2 H+ + Octadecanoate (n-C18:0) in the cytosol. Lysophospholipase L2 (2-acylglycerophosphotidate, n-C18:0) (EC 3.1.1.5), no gene assigned.
- 2-Acyl-sn-glycero-3-phosphoglycerol (n-C18:0) + ATP + Octadecanoate (n-C18:0) → AMP + Phosphatidylglycerol (dioctadecanoyl, n-C18:0) + Diphosphate in the cytosol. 2-acyl-glycerophospho-glycerol acyltransferase (n-C18:0), no gene assigned.
- 2-octadec-11-enoyl-sn-glycerol 3-phosphate + H2O → Glycerol 3-phosphate + 2 H+ + Octadecenoate (n-C18:1) in the cytosol. Lysophospholipase L2 (2-acylglycerophosphotidate, n-C18:1), no gene assigned.
- 2-Acyl-sn-glycero-3-phosphoethanolamine (n-C18:1) + ATP + Octadecenoate (n-C18:1) → AMP + Phosphatidylethanolamine (dioctadec-11-enoyl, n-C18:1) + Diphosphate in the cytosol. 2-acyl-glycerophospho-ethanolamine acyltransferase (n-C18:1), no gene assigned.
- 2-Acyl-sn-glycero-3-phosphoglycerol (n-C18:1) + ATP + Octadecenoate (n-C18:1) → AMP + Phosphatidylglycerol (dioctadec-11-enoyl, n-C18:1) + Diphosphate in the cytosol. 2-acyl-glycerophospho-glycerol acyltransferase (n-C18:1), no gene assigned.
- 2-Acyl-sn-glycero-3-phosphoethanolamine (n-C16:0) + H2O → Sn-Glycero-3-phosphoethanolamine + H+ + Hexadecanoate (n-C16:0) in the cytosol. Lysophospholipase L2 (2-acylglycerophosphoethanolamine, n-C16:0) (EC 3.1.1.5), encoded by WP_024538238.1.
- Sn-Glycero-3-phosphoethanolamine + H2O → Ethanolamine + Glycerol 3-phosphate + H+ in the cytosol. Glycerophosphodiester phosphodiesterase (Glycerophosphoethanolamine) (EC 3.1.4.46), encoded by WP_024537771.1.
- 2-Acyl-sn-glycero-3-phosphoethanolamine (n-C18:0) + H2O → Sn-Glycero-3-phosphoethanolamine + H+ + Octadecanoate (n-C18:0) in the cytosol. Lysophospholipase L2 (2-acylglycerophosphoethanolamine, n-C18:0) (EC 3.1.1.5), encoded by WP_024538238.1.
- 2-Acyl-sn-glycero-3-phosphoglycerol (n-C12:0) + H2O → Dodecanoate (n-C12:0) + Glycerophosphoglycerol + H+ in the cytosol. Lysophospholipase L2 (2-acylglycerophosphoglycerol, n-C12:0), no gene assigned.
- Glycerophosphoglycerol + H2O → Glycerol + Glycerol 3-phosphate + H+ in the cytosol. Glycerophosphodiester phosphodiesterase (Glycerophosphoglycerol) (EC 3.1.4.46), encoded by WP_024537771.1.
- 2-Acyl-sn-glycero-3-phosphoglycerol (n-C16:0) + H2O → Glycerophosphoglycerol + H+ + Hexadecanoate (n-C16:0) in the cytosol. Lysophospholipase L2 (2-acylglycerophosphoglycerol, n-C16:0), no gene assigned.
- H2O + Phosphatidylglycerophosphate (didodecanoyl, n-C12:0) → Phosphatidylglycerol (didodecanoyl, n-C12:0) + Phosphate in the periplasm. Phosphatidylglycerol phosphate phosphatase (periplasm, n-C14:0) (EC 3.1.3.27), encoded by WP_024538866.1.
- H2O + Phosphatidylglycerol (didodecanoyl, n-C12:0) → 2-Acyl-sn-glycero-3-phosphoglycerol (n-C12:0) + Dodecanoate (n-C12:0) + H+ in the periplasm. Phospholipase A1 (phosphatidylglycerol, n-C12:0) (periplasm), encoded by WP_024538227.1.
- H2O + Phosphatidylglycerol (didodecanoyl, n-C12:0) → 1-Acyl-sn-glycero-3-phosphoglycerol (n-C12:0) + Dodecanoate (n-C12:0) + H+ in the periplasm. Phospholipase A2 (phosphatidylglycerol, n-C12:0) (periplasm), encoded by WP_024538227.1.
- 1-Acyl-sn-glycero-3-phosphoglycerol (n-C12:0) + H2O → Dodecanoate (n-C12:0) + Glycerophosphoglycerol + H+ in the periplasm. Lysophospholipase L1 (2-acylglycerophosphoglycerol, n-C12:0) (periplasm), encoded by WP_034343826.1.
- H2O + Phosphatidylglycerophosphate (ditetradecanoyl, n-C14:0) → Phosphatidylglycerol (ditetradecanoyl, n-C14:0) + Phosphate in the periplasm. Phosphatidylglycerol phosphate phosphatase (periplasm, n-C14:0), encoded by WP_024538866.1.
- H2O + Phosphatidylglycerol (ditetradecanoyl, n-C14:0) → 2-Acyl-sn-glycero-3-phosphoglycerol (n-C14:0) + H+ + Tetradecanoate (n-C14:0) in the periplasm. Phospholipase A1 (phosphatidylglycerol, n-C14:0) (periplasm), encoded by WP_024538227.1.
- H2O + Phosphatidylglycerol (ditetradecanoyl, n-C14:0) → 1-Acyl-sn-glycero-3-phosphoglycerol (n-C14:0) + H+ + Tetradecanoate (n-C14:0) in the periplasm. Phospholipase A2 (phosphatidylglycerol, n-C14:0) (periplasm), encoded by WP_024538227.1.
- 1-Acyl-sn-glycero-3-phosphoglycerol (n-C14:0) + H2O → Glycerophosphoglycerol + H+ + Tetradecanoate (n-C14:0) in the periplasm. Lysophospholipase L1 (2-acylglycerophosphoglycerol, n-C14:0) (periplasm), encoded by WP_034343826.1.
- H2O + Phosphatidylglycerophosphate (ditetradec-7-enoyl, n-C14:1) → Phosphatidylglycerol (ditetradec-7-enoyl, n-C14:1) + Phosphate in the periplasm. Phosphatidylglycerol phosphate phosphatase (periplasm, n-C14:1), encoded by WP_024538866.1.
- H2O + Phosphatidylglycerol (ditetradec-7-enoyl, n-C14:1) → 2-Acyl-sn-glycero-3-phosphoglycerol (n-C14:1) + H+ + Tetradecenoate (n-C14:1) in the periplasm. Phospholipase A1 (phosphatidylglycerol, n-C14:1) (periplasm), encoded by WP_024538227.1.
- H2O + Phosphatidylglycerol (ditetradec-7-enoyl, n-C14:1) → 1-Acyl-sn-glycero-3-phosphoglycerol (n-C14:1) + H+ + Tetradecenoate (n-C14:1) in the periplasm. Phospholipase A2 (phosphatidylglycerol, n-C14:1) (periplasm), encoded by WP_024538227.1.
- 1-Acyl-sn-glycero-3-phosphoglycerol (n-C14:1) + H2O → Glycerophosphoglycerol + H+ + Tetradecenoate (n-C14:1) in the periplasm. Lysophospholipase L1 (2-acylglycerophosphoglycerol, n-C14:1) (periplasm), encoded by WP_034343826.1.
- H2O + Phosphatidylglycerophosphate (dihexadecanoyl, n-C16:0) → Phosphatidylglycerol (dihexadecanoyl, n-C16:0) + Phosphate in the periplasm. Phosphatidylglycerol phosphate phosphatase (periplasm, n-C16:0) (EC 3.1.3.27), encoded by WP_024538866.1.
- H2O + Phosphatidylglycerol (dihexadecanoyl, n-C16:0) → 2-Acyl-sn-glycero-3-phosphoglycerol (n-C16:0) + H+ + Hexadecanoate (n-C16:0) in the periplasm. Phospholipase A1 (phosphatidylglycerol, n-C16:0) (periplasm), encoded by WP_024538227.1.
- H2O + Phosphatidylglycerol (dihexadecanoyl, n-C16:0) → 1-Acyl-sn-glycero-3-phosphoglycerol (n-C16:0) + H+ + Hexadecanoate (n-C16:0) in the periplasm. Phospholipase A2 (phosphatidylglycerol, n-C16:0) (periplasm), encoded by WP_024538227.1.
- 1-Acyl-sn-glycero-3-phosphoglycerol (n-C16:0) + H2O → Glycerophosphoglycerol + H+ + Hexadecanoate (n-C16:0) in the periplasm. Lysophospholipase L1 (2-acylglycerophosphoglycerol, n-C16:0) (periplasm), encoded by WP_034343826.1.
- H2O + Phosphatidylglycerophosphate (dihexadec-9-enoyl, n-C16:1) → Phosphatidylglycerol (dihexadec-9-enoyl, n-C16:1) + Phosphate in the periplasm. Phosphatidylglycerol phosphate phosphatase (periplasm, n-C16:1) (EC 3.1.3.27), encoded by WP_024538866.1.
- H2O + Phosphatidylglycerol (dihexadec-9-enoyl, n-C16:1) → 2-Acyl-sn-glycero-3-phosphoglycerol (n-C16:1) + H+ + Hexadecenoate (n-C16:1) in the periplasm. Phospholipase A1 (phosphatidylglycerol, n-C16:1) (periplasm), encoded by WP_024538227.1.
- H2O + Phosphatidylglycerol (dihexadec-9-enoyl, n-C16:1) → 1-Acyl-sn-glycero-3-phosphoglycerol (n-C16:1) + H+ + Hexadecenoate (n-C16:1) in the periplasm. Phospholipase A2 (phosphatidylglycerol, n-C16:1) (periplasm), encoded by WP_024538227.1.
- 1-Acyl-sn-glycero-3-phosphoglycerol (n-C16:1) + H2O → Glycerophosphoglycerol + H+ + Hexadecenoate (n-C16:1) in the periplasm. Lysophospholipase L1 (2-acylglycerophosphoglycerol, n-C16:1) (periplasm), encoded by WP_034343826.1.
- H2O + Phosphatidylglycerophosphate (dioctadecanoyl, n-C18:0) → Phosphatidylglycerol (dioctadecanoyl, n-C18:0) + Phosphate in the periplasm. Phosphatidylglycerol phosphate phosphatase (periplasm, n-C18:0) (EC 3.1.3.27), encoded by WP_024538866.1.
- H2O + Phosphatidylglycerol (dioctadecanoyl, n-C18:0) → 2-Acyl-sn-glycero-3-phosphoglycerol (n-C18:0) + H+ + Octadecanoate (n-C18:0) in the periplasm. Phospholipase A1 (phosphatidylglycerol, n-C18:0) (periplasm), encoded by WP_024538227.1.
- H2O + Phosphatidylglycerol (dioctadecanoyl, n-C18:0) → 1-Acyl-sn-glycero-3-phosphoglycerol (n-C18:0) + H+ + Octadecanoate (n-C18:0) in the periplasm. Phospholipase A2 (phosphatidylglycerol, n-C18:0) (periplasm), encoded by WP_024538227.1.
- 1-Acyl-sn-glycero-3-phosphoglycerol (n-C18:0) + H2O → Glycerophosphoglycerol + H+ + Octadecanoate (n-C18:0) in the periplasm. Lysophospholipase L1 (2-acylglycerophosphoglycerol, n-C18:0) (periplasm), encoded by WP_034343826.1.
- H2O + Phosphatidylglycerophosphate (dioctadec-11-enoyl, n-C18:1) → Phosphatidylglycerol (dioctadec-11-enoyl, n-C18:1) + Phosphate in the periplasm. Phosphatidylglycerol phosphate phosphatase (periplasm, n-C18:1) (EC 3.1.3.27), encoded by WP_024538866.1.
- H2O + Phosphatidylglycerol (dioctadec-11-enoyl, n-C18:1) → 2-Acyl-sn-glycero-3-phosphoglycerol (n-C18:1) + H+ + Octadecenoate (n-C18:1) in the periplasm. Phospholipase A1 (phosphatidylglycerol, n-C18:1) (periplasm), encoded by WP_024538227.1.
- H2O + Phosphatidylglycerol (dioctadec-11-enoyl, n-C18:1) → 1-Acyl-sn-glycero-3-phosphoglycerol (n-C18:1) + H+ + Octadecenoate (n-C18:1) in the periplasm. Phospholipase A2 (phosphatidylglycerol, n-C18:1) (periplasm), encoded by WP_024538227.1.
- 1-Acyl-sn-glycero-3-phosphoglycerol (n-C18:1) + H2O → Glycerophosphoglycerol + H+ + Octadecenoate (n-C18:1) in the periplasm. Lysophospholipase L1 (2-acylglycerophosphoglycerol, n-C18:1) (periplasm), encoded by WP_034343826.1.
- H2O + 1,2-didodecanoyl-sn-glycerol 3-phosphate → 2-dodecanoyl-sn-glycerol 3-phosphate + Dodecanoate (n-C12:0) in the periplasm. Phospholipase A1 (phosphatidate, n-C12:0) (periplasm) (EC 3.1.1.32), encoded by WP_024538227.1.
- H2O + 1,2-ditetradecanoyl-sn-glycerol 3-phosphate → 2-tetradecanoyl-sn-glycerol 3-phosphate + Tetradecanoate (n-C14:0) in the periplasm. Phospholipase A1 (phosphatidate, n-C14:0) (periplasm) (EC 3.1.1.32), encoded by WP_024538227.1.
- H2O + 1,2-ditetradec-7-enoyl-sn-glycerol 3-phosphate → 2-tetradec-7-enoyl-sn-glycerol 3-phosphate + Tetradecenoate (n-C14:1) in the periplasm. Phospholipase A1 (phosphatidate, n-C14:1) (periplasm) (EC 3.1.1.32), encoded by WP_024538227.1.
- H2O + 1,2-dihexadecanoyl-sn-glycerol 3-phosphate → 2-hexadecanoyl-sn-glycerol 3-phosphate + Hexadecanoate (n-C16:0) in the periplasm. Phospholipase A1 (phosphatidate, n-C16:0) (periplasm) (EC 3.1.1.32), encoded by WP_024538227.1.
- H2O + 1,2-dihexadec-9-enoyl-sn-glycerol 3-phosphate → 2-hexadec-9-enoyl-sn-glycerol 3-phosphate + Hexadecenoate (n-C16:1) in the periplasm. Phospholipase A1 (phosphatidate, n-C16:1) (periplasm), encoded by WP_024538227.1.
- H2O + 1,2-dioctadecanoyl-sn-glycerol 3-phosphate → 2-octadecanoyl-sn-glycerol 3-phosphate + Octadecanoate (n-C18:0) in the periplasm. Phospholipase A1 (phosphatidate, n-C18:0) (periplasm) (EC 3.1.1.32), encoded by WP_024538227.1.
- H2O + 1,2-dioctadec-11-enoyl-sn-glycerol 3-phosphate → 2-octadec-11-enoyl-sn-glycerol 3-phosphate + Octadecenoate (n-C18:1) in the periplasm. Phospholipase A1 (phosphatidate, n-C18:1) (periplasm), encoded by WP_024538227.1.
- H2O + Phosphatidylethanolamine (didodecanoyl, n-C12:0) → 2-Acyl-sn-glycero-3-phosphoethanolamine (n-C12:0) + Dodecanoate (n-C12:0) + H+ in the periplasm. Phospholipase A1 (phosphatidylethanolamine, n-C12:0) (periplasm), encoded by WP_024538227.1.
- H2O + Phosphatidylethanolamine (ditetradecanoyl, n-C14:0) → 2-Acyl-sn-glycero-3-phosphoethanolamine (n-C14:0) + H+ + Tetradecanoate (n-C14:0) in the periplasm. Phospholipase A1 (phosphatidylethanolamine, n-C14:0) (periplasm), encoded by WP_024538227.1.
- H2O + Phosphatidylethanolamine (ditetradec-7-enoyl, n-C14:1) → 2-Acyl-sn-glycero-3-phosphoethanolamine (n-C14:1) + H+ + Tetradecenoate (n-C14:1) in the periplasm. Phospholipase A1 (phosphatidylethanolamine, n-C14:1) (periplasm), encoded by WP_024538227.1.
- H2O + Phosphatidylethanolamine (dihexadecanoyl, n-C16:0) → 2-Acyl-sn-glycero-3-phosphoethanolamine (n-C16:0) + H+ + Hexadecanoate (n-C16:0) in the periplasm. Phospholipase A1 (phosphatidylethanolamine, n-C16:0) (periplasm) (EC 3.1.1.32), encoded by WP_024538227.1.
- H2O + Phosphatidylethanolamine (dihexadec-9enoyl, n-C16:1) → 2-Acyl-sn-glycero-3-phosphoethanolamine (n-C16:1) + H+ + Hexadecenoate (n-C16:1) in the periplasm. Phospholipase A1 (phosphatidylethanolamine, n-C16:1) (periplasm), encoded by WP_024538227.1.
- H2O + Phosphatidylethanolamine (dioctadecanoyl, n-C18:0) → 2-Acyl-sn-glycero-3-phosphoethanolamine (n-C18:0) + H+ + Octadecanoate (n-C18:0) in the periplasm. Phospholipase A1 (phosphatidylethanolamine, n-C18:0) (periplasm) (EC 3.1.1.32), encoded by WP_024538227.1.
- H2O + Phosphatidylethanolamine (dioctadec-11-enoyl, n-C18:1) → 2-Acyl-sn-glycero-3-phosphoethanolamine (n-C18:1) + H+ + Octadecenoate (n-C18:1) in the periplasm. Phospholipase A1 (phosphatidylethanolamine, n-C18:1) (periplasm), encoded by WP_024538227.1.
- H2O + 1,2-didodecanoyl-sn-glycerol 3-phosphate → 1-dodecanoyl-sn-glycerol 3-phosphate + Dodecanoate (n-C12:0) + H+ in the periplasm. Phospholipase A2 (phosphatidate, n-C12:0) (periplasm) (EC 3.1.1.4), encoded by WP_024538227.1.
- 1-dodecanoyl-sn-glycerol 3-phosphate + H2O → Dodecanoate (n-C12:0) + Glycerol 3-phosphate + H+ in the periplasm. Lysophospholipase L1 (2-acylglycerophosphotidate, n-C12:0) (periplasm) (EC 3.1.1.5), encoded by WP_034343826.1.
- H2O + 1,2-ditetradecanoyl-sn-glycerol 3-phosphate → 1-tetradecanoyl-sn-glycerol 3-phosphate + H+ + Tetradecanoate (n-C14:0) in the periplasm. Phospholipase A2 (phosphatidate, n-C14:0) (periplasm) (EC 3.1.1.4), encoded by WP_024538227.1.
- 1-tetradecanoyl-sn-glycerol 3-phosphate + H2O → Glycerol 3-phosphate + H+ + Tetradecanoate (n-C14:0) in the periplasm. Lysophospholipase L1 (2-acylglycerophosphotidate, n-C14:0) (periplasm) (EC 3.1.1.5), encoded by WP_034343826.1.
- H2O + 1,2-ditetradec-7-enoyl-sn-glycerol 3-phosphate → 1-tetradec-7-enoyl-sn-glycerol 3-phosphate + H+ + Tetradecenoate (n-C14:1) in the periplasm. Phospholipase A2 (phosphatidate, n-C14:1) (periplasm) (EC 3.1.1.4), encoded by WP_024538227.1.
- 1-tetradec-7-enoyl-sn-glycerol 3-phosphate + H2O → Glycerol 3-phosphate + H+ + Tetradecenoate (n-C14:1) in the periplasm. Lysophospholipase L1 (2-acylglycerophosphotidate, n-C14:1) (periplasm) (EC 3.1.1.5), encoded by WP_034343826.1.
- H2O + 1,2-dihexadecanoyl-sn-glycerol 3-phosphate → 1-hexadecanoyl-sn-glycerol 3-phosphate + H+ + Hexadecanoate (n-C16:0) in the periplasm. Phospholipase A2 (phosphatidate, n-C16:0) (periplasm) (EC 3.1.1.4), encoded by WP_024538227.1.
- 1-hexadecanoyl-sn-glycerol 3-phosphate + H2O → Glycerol 3-phosphate + H+ + Hexadecanoate (n-C16:0) in the periplasm. Lysophospholipase L1 (2-acylglycerophosphotidate, n-C16:0) (periplasm) (EC 3.1.1.5), encoded by WP_034343826.1.
- H2O + 1,2-dihexadec-9-enoyl-sn-glycerol 3-phosphate → 1-hexadec-9-enoyl-sn-glycerol 3-phosphate + H+ + Hexadecenoate (n-C16:1) in the periplasm. Phospholipase A2 (phosphatidate, n-C16:1) (periplasm), encoded by WP_024538227.1.
- 1-hexadec-9-enoyl-sn-glycerol 3-phosphate + H2O → Glycerol 3-phosphate + H+ + Hexadecenoate (n-C16:1) in the periplasm. Lysophospholipase L1 (2-acylglycerophosphotidate, n-C16:1) (periplasm), encoded by WP_034343826.1.
- H2O + 1,2-dioctadecanoyl-sn-glycerol 3-phosphate → 1-octadecanoyl-sn-glycerol 3-phosphate + H+ + Octadecanoate (n-C18:0) in the periplasm. Phospholipase A2 (phosphatidate, n-C18:0) (periplasm) (EC 3.1.1.4), encoded by WP_024538227.1.
- 1-octadecanoyl-sn-glycerol 3-phosphate + H2O → Glycerol 3-phosphate + H+ + Octadecanoate (n-C18:0) in the periplasm. Lysophospholipase L1 (2-acylglycerophosphotidate, n-C18:0) (periplasm) (EC 3.1.1.5), encoded by WP_034343826.1.
- H2O + 1,2-dioctadec-11-enoyl-sn-glycerol 3-phosphate → 1-octadec-11-enoyl-sn-glycerol 3-phosphate + H+ + Octadecenoate (n-C18:1) in the periplasm. Phospholipase A2 (phosphatidate, n-C18:1) (periplasm), encoded by WP_024538227.1.
- 1-octadec-11-enoyl-sn-glycerol 3-phosphate + H2O → Glycerol 3-phosphate + H+ + Octadecenoate (n-C18:1) in the periplasm. Lysophospholipase L1 (2-acylglycerophosphotidate, n-C18:1) (periplasm), encoded by WP_034343826.1.
- H2O + Phosphatidylethanolamine (didodecanoyl, n-C12:0) → 1-Acyl-sn-glycero-3-phosphoethanolamine (n-C12:0) + Dodecanoate (n-C12:0) + H+ in the periplasm. Phospholipase A2 (phosphatidylethanolamine, n-C12:0) (periplasm), encoded by WP_024538227.1.
- 1-Acyl-sn-glycero-3-phosphoethanolamine (n-C12:0) + H2O → Dodecanoate (n-C12:0) + Sn-Glycero-3-phosphoethanolamine + H+ in the periplasm. Lysophospholipase L1 (2-acylglycerophosphoethanolamine, n-C12:0) (periplasm), encoded by WP_034343826.1.
- H2O + Phosphatidylethanolamine (ditetradecanoyl, n-C14:0) → 1-Acyl-sn-glycero-3-phosphoethanolamine (n-C14:0) + H+ + Tetradecanoate (n-C14:0) in the periplasm. Phospholipase A2 (phosphatidylethanolamine, n-C14:0) (periplasm), encoded by WP_024538227.1.
- 1-Acyl-sn-glycero-3-phosphoethanolamine (n-C14:0) + H2O → Sn-Glycero-3-phosphoethanolamine + H+ + Tetradecanoate (n-C14:0) in the periplasm. Lysophospholipase L1 (2-acylglycerophosphoethanolamine, n-C14:0) (periplasm), encoded by WP_034343826.1.
- H2O + Phosphatidylethanolamine (ditetradec-7-enoyl, n-C14:1) → 1-Acyl-sn-glycero-3-phosphoethanolamine (n-C14:1) + H+ + Tetradecenoate (n-C14:1) in the periplasm. Phospholipase A2 (phosphatidylethanolamine, n-C14:1) (periplasm), encoded by WP_024538227.1.
- 1-Acyl-sn-glycero-3-phosphoethanolamine (n-C14:1) + H2O → Sn-Glycero-3-phosphoethanolamine + H+ + Tetradecenoate (n-C14:1) in the periplasm. Lysophospholipase L1 (2-acylglycerophosphoethanolamine, n-C14:1) (periplasm), encoded by WP_034343826.1.
- H2O + Phosphatidylethanolamine (dihexadecanoyl, n-C16:0) → 1-Acyl-sn-glycero-3-phosphoethanolamine (n-C16:0) + H+ + Hexadecanoate (n-C16:0) in the periplasm. Phospholipase A2 (phosphatidylethanolamine, n-C16:0) (periplasm), encoded by WP_024538227.1.
- 1-Acyl-sn-glycero-3-phosphoethanolamine (n-C16:0) + H2O → Sn-Glycero-3-phosphoethanolamine + H+ + Hexadecanoate (n-C16:0) in the periplasm. Lysophospholipase L1 (2-acylglycerophosphoethanolamine, n-C16:0) (periplasm), encoded by WP_034343826.1.
- H2O + Phosphatidylethanolamine (dihexadec-9enoyl, n-C16:1) → 1-Acyl-sn-glycero-3-phosphoethanolamine (n-C16:1) + H+ + Hexadecenoate (n-C16:1) in the periplasm. Phospholipase A2 (phosphatidylethanolamine, n-C16:1) (periplasm), encoded by WP_024538227.1.
- 1-Acyl-sn-glycero-3-phosphoethanolamine (n-C16:1) + H2O → Sn-Glycero-3-phosphoethanolamine + H+ + Hexadecenoate (n-C16:1) in the periplasm. Lysophospholipase L1 (2-acylglycerophosphoethanolamine, n-C16:1) (periplasm), encoded by WP_034343826.1.
- H2O + Phosphatidylethanolamine (dioctadecanoyl, n-C18:0) → 1-Acyl-sn-glycero-3-phosphoethanolamine (n-C18:0) + H+ + Octadecanoate (n-C18:0) in the periplasm. Phospholipase A2 (phosphatidylethanolamine, n-C18:0) (periplasm), encoded by WP_024538227.1.
- 1-Acyl-sn-glycero-3-phosphoethanolamine (n-C18:0) + H2O → Sn-Glycero-3-phosphoethanolamine + H+ + Octadecanoate (n-C18:0) in the periplasm. Lysophospholipase L1 (2-acylglycerophosphoethanolamine, n-C18:0) (periplasm), encoded by WP_034343826.1.
- H2O + Phosphatidylethanolamine (dioctadec-11-enoyl, n-C18:1) → 1-Acyl-sn-glycero-3-phosphoethanolamine (n-C18:1) + H+ + Octadecenoate (n-C18:1) in the periplasm. Phospholipase A2 (phosphatidylethanolamine, n-C18:1) (periplasm), encoded by WP_024538227.1.
- 1-Acyl-sn-glycero-3-phosphoethanolamine (n-C18:1) + H2O → Sn-Glycero-3-phosphoethanolamine + H+ + Octadecenoate (n-C18:1) in the periplasm. Lysophospholipase L1 (2-acylglycerophosphoethanolamine, n-C18:1) (periplasm), encoded by WP_034343826.1.

Subsystem: Glycerophospholipid metabolism